LPS core biosynthesis in Caballeronia catudaia

Class: Bacterial outer membrane biogenesis. Proteins placed by automatic annotation (unreviewed entries).

Member: lipid IVA 3-deoxy-D-manno-octulosonic acid transferase (EC 2.4.99.12). Genes: AWB75_00690 (A0A157ZFS6)
  lipid IVA (E. coli) + CMP-3-deoxy-beta-D-manno-octulosonate = alpha-Kdo-(2->6)-lipid IVA (E. coli) + CMP + H(+) [RHEA:28066]
